One subsystem of Path2Models BMID000000141970, a genome-scale metabolic model of Cryptosporidium hominis TU502: 1 reaction and 1 gene.
The model assigns no subsystems; reactions are grouped by the KEGG pathway of their KEGG reaction, so a group may be only a fragment of its pathway. Arrows are two-way because the pipeline did not curate directions.

- H(+) + NADH(2-) + 5-methyl-3-oxo-4-hexenoyl-CoA ⇌ 3-hydroxy-5-methylhex-4-enoyl-CoA + NAD(+) in the intracellular. 3-hydroxy-5-methylhex-4-enoyl-CoA:NAD+ oxidoreductase (EC 1.1.1.35), encoded by Chro.30048.

Subsystem: Geraniol degradation